Pathway: Viral life cycle - HIV-1 - Streptomyces coelicolor
KEGG pathway sco03250
Organism: Streptomyces coelicolor (Prokaryotes > Bacteria > Actinomycetota > Streptomyces)
The steps and any description are KEGG's general ones. This genome's genes are matched to them by orthology.
Class: Genetic Information Processing > Information processing in viruses

[Genes]
* SCH69.26c (SCO3856): putative peptidyl-prolyl cis-trans isomerase [K03767; EC 5.2.1.8]
